Organism: Bos taurus

Receptors in cell-cell communication lists:
1. EGFR: listed by ConnectomeDB2025; inferred from the human pair; PMID 12297049, 3018723
2. ERBB2: listed by ConnectomeDB2025; inferred from the human pair; PMID 10918572
3. ERBB4: listed by ConnectomeDB2025; inferred from the human pair; PMID 10918572

Ligand: TGFA